Pathway: Pathogenic Escherichia coli infection - Rouxiella sp. WC2420
KEGG pathway rou05130
Organism: Rouxiella sp. WC2420 (Prokaryotes > Bacteria > Enterobacteria > Rouxiella)
The steps and any description are KEGG's general ones. This genome's genes are matched to them by orthology.
Only part of this genome's gene assignments is listed here.
Class: Human Diseases > Infectious disease: bacterial

[Genes]
* gapA (AB3G37_13035): glyceraldehyde 3-phosphate dehydrogenase (phosphorylating) [K00134; EC 1.2.1.12]
* sctF (AB3G37_14760): type III secretion protein F [K03221]
* sctI (AB3G37_14765): type III secretion system protein [K22487]
